Shoot gravitropism: development, growth, and architecture of shoot in response to gravity

Organism: Citrus clementina
Source: Plant Reactome R-CCL-9924422; GO: gravitropism (GO:0009630)

Inferred computationally, by protein orthology, from the curated rice pathway; names of forms and residue numbers follow that pathway's proteins.

Part of: Gravitropism under normal or artificial gravity environments
Sub-pathways:
- Strigolactone signaling
- Strigolactone-mediated axillary bud dormancy and suppression of tillering
- Shoot (tiller) formation and regulation of tiller angle

Members (sub-pathways included) (40): CCD4a, CICLE_v100080502mg, CICLE_v10013726mg, CICLE_v100185902mg, CICLE_v100216822mg, LOC18032041, LOC18032490, LOC18033158, LOC18033680, LOC18034103, LOC18034858, LOC18035847, LOC18035923, LOC18036629, LOC18036748, LOC18036978, LOC18037216, LOC18037850, LOC18037947, LOC18038224, LOC18038535, LOC18039876, LOC18040424, LOC18040869, LOC18042933, LOC18043080, LOC18043757, LOC18045104, LOC18047821, LOC18047868, LOC18047981, LOC18047995, LOC18048194, LOC18050277, LOC18051234, LOC18051946, LOC18053783, LOC18053986, LOC18054865, LOC18055012